Pathway: Phosphonate and phosphinate metabolism - Halobacillus halophilus
KEGG pathway hhd00440
Organism: Halobacillus halophilus (Prokaryotes > Bacteria > Bacilli > Halobacillus)
Derived from the reference map by orthology, which does not show that the pathway is active here.
Class: Metabolism > Metabolism of other amino acids

[Reactions]
- Phosphonoacetaldehyde => Acetaldehyde. Phosphonoacetaldehyde + H2O <=> Acetaldehyde + Orthophosphate (R00747, EC 3.11.1.1). Catalysed by phosphonoacetaldehyde hydrolase: phnX (HBHAL_4064).
- 2-Aminoethylphosphonate => Phosphonoacetaldehyde. 2-Aminoethylphosphonate + Pyruvate <=> Phosphonoacetaldehyde + L-Alanine (R04152, EC 2.6.1.37). Catalysed by 2-aminoethylphosphonate-pyruvate transaminase: HBHAL_4065.
